Protoporphyrin-IX biosynthesis in Eremothecium gossypii ATCC 10895

Class: Porphyrin-containing compound metabolism. Proteins placed by automatic annotation (unreviewed entries).

Sub-pathway: coproporphyrinogen-III from 5-aminolevulinate
Step 4 of 4: uroporphyrinogen decarboxylase (EC 4.1.1.37). Genes: AGOS_AGL210C (Q750Z7)
  uroporphyrinogen III + 4 H(+) = coproporphyrinogen III + 4 CO2 [RHEA:19865]
  uroporphyrinogen I + 4 H(+) = coproporphyrinogen I + 4 CO2 [RHEA:31239]

Sub-pathway: protoporphyrin-IX from protoporphyrinogen-IX
Step 1 of 1: protoporphyrinogen oxidase (EC 1.3.3.4). Genes: AGOS_AAR021W (Q75EQ8)
  protoporphyrinogen IX + 3 O2 = protoporphyrin IX + 3 H2O2 [RHEA:25576]

Not placed at a step:
Other members. Genes: AGOS_AGR030C (Q750C5), AGOS_AER351W (Q756B6)
